Organism: Agromyces ramosus. Proteins placed by automatic annotation (unreviewed entries).

Sub-pathway: chorismate from D-erythrose 4-phosphate and phosphoenolpyruvate
Step 1 of 7: 3-deoxy-7-phosphoheptulonate synthase (EC 2.5.1.54). Genes: EV187_2296 (A0A4V2EZI0)
  D-erythrose 4-phosphate + phosphoenolpyruvate + H2O = 7-phospho-2-dehydro-3-deoxy-D-arabino-heptonate + phosphate [RHEA:14717]
Step 2 of 7: 3-dehydroquinate synthase (EC 4.2.3.4). Genes: aroB (EV187_1890, A0A4Q7MDZ1)
  7-phospho-2-dehydro-3-deoxy-D-arabino-heptonate = 3-dehydroquinate + phosphate [RHEA:21968]
Step 3 of 7: 3-dehydroquinate dehydratase (EC 4.2.1.10). Genes: aroQ (EV187_2759, A0A4Q7MAW0), aroQ (EV187_1891, A0A4Q7MHG6)
  3-dehydroquinate = 3-dehydroshikimate + H2O [RHEA:21096]
Step 5 of 7: shikimate kinase (EC 2.7.1.71). Genes: aroK (EV187_1889, A0A4V2EZE1)
  shikimate + ATP = 3-phosphoshikimate + ADP + H(+) [RHEA:13121]
Step 6 of 7: 3-phosphoshikimate 1-carboxyvinyltransferase (EC 2.5.1.19). Genes: aroA (EV187_0290, A0A4Q7MKD4)
  3-phosphoshikimate + phosphoenolpyruvate = 5-O-(1-carboxyvinyl)-3-phosphoshikimate + phosphate [RHEA:21256]
Step 7 of 7: chorismate synthase (EC 4.2.3.5). Genes: aroC (EV187_1888, A0A4Q7MI56)
  5-O-(1-carboxyvinyl)-3-phosphoshikimate = chorismate + phosphate [RHEA:21020]

Pathway: chorismate biosynthesis (metabolic intermediate biosynthesis) in Agromyces ramosus.
